Regulon: AALP_AA8G184500 targets (part 4 of 5)
Species: Arabis alpina
Database: PlantRegMap
Method: promoter scan with the factor's binding motif, no further support

Genes with the motif in their promoter, continued:
AALP_AA6G254600, AALP_AA6G254700, AALP_AA6G255100, AALP_AA6G255200, AALP_AA6G255300, AALP_AA6G255700, AALP_AA6G255800, AALP_AA6G256000, AALP_AA6G257300, AALP_AA6G257600, AALP_AA6G257800, AALP_AA6G257900, AALP_AA6G258400, AALP_AA6G259000, AALP_AA6G259600, AALP_AA6G260600, AALP_AA6G260700, AALP_AA6G260800, AALP_AA6G261300, AALP_AA6G261600, AALP_AA6G262000, AALP_AA6G262800, AALP_AA6G262900, AALP_AA6G263000, AALP_AA6G263100,
AALP_AA6G263300, AALP_AA6G263400, AALP_AA6G263900, AALP_AA6G264200, AALP_AA6G264600, AALP_AA6G264700, AALP_AA6G264800, AALP_AA6G265400, AALP_AA6G265500, AALP_AA6G265600, AALP_AA6G265700, AALP_AA6G267500, AALP_AA6G267600, AALP_AA6G267800, AALP_AA6G268500, AALP_AA6G268700, AALP_AA6G268900, AALP_AA6G269500, AALP_AA6G269600, AALP_AA6G269700, AALP_AA6G270000, AALP_AA6G270900, AALP_AA6G271100, AALP_AA6G271600, AALP_AA6G272100,
AALP_AA6G272800, AALP_AA6G273300, AALP_AA6G273400, AALP_AA6G273700, AALP_AA6G273800, AALP_AA6G274000, AALP_AA6G274600, AALP_AA6G274800, AALP_AA6G275000, AALP_AA6G275100, AALP_AA6G275600, AALP_AA6G275800, AALP_AA6G276000, AALP_AA6G276500, AALP_AA6G276600, AALP_AA6G278000, AALP_AA6G278300, AALP_AA6G278500, AALP_AA6G278800, AALP_AA6G279800, AALP_AA6G279900, AALP_AA6G280100, AALP_AA6G280200, AALP_AA6G280300, AALP_AA6G280500,
AALP_AA6G280800, AALP_AA6G281000, AALP_AA6G281900, AALP_AA6G282000, AALP_AA6G282100, AALP_AA6G282900, AALP_AA6G283200, AALP_AA6G283500, AALP_AA6G283600, AALP_AA6G284000, AALP_AA6G284800, AALP_AA6G285300, AALP_AA6G285400, AALP_AA6G286400, AALP_AA6G286500, AALP_AA6G286800, AALP_AA6G287200, AALP_AA6G287300, AALP_AA6G287600, AALP_AA6G288000, AALP_AA6G288100, AALP_AA6G288500, AALP_AA6G289100, AALP_AA6G289700, AALP_AA6G290100,
AALP_AA6G290500, AALP_AA6G290600, AALP_AA6G290800, AALP_AA6G291400, AALP_AA6G291500, AALP_AA6G292200, AALP_AA6G292400, AALP_AA6G292900, AALP_AA6G293500, AALP_AA6G293600, AALP_AA6G294200, AALP_AA6G295300, AALP_AA6G295600, AALP_AA6G295800, AALP_AA6G295900, AALP_AA6G296000, AALP_AA6G296100, AALP_AA6G296300, AALP_AA6G297500, AALP_AA6G298500, AALP_AA6G298800, AALP_AA6G298900, AALP_AA6G299200, AALP_AA6G299400, AALP_AA6G299600,
AALP_AA6G299900, AALP_AA6G300000, AALP_AA6G300100, AALP_AA6G300600, AALP_AA6G301200, AALP_AA6G301300, AALP_AA6G301400, AALP_AA6G301900, AALP_AA6G302000, AALP_AA6G302200, AALP_AA6G302500, AALP_AA6G302800, AALP_AA6G303300, AALP_AA6G303400, AALP_AA6G303800, AALP_AA6G303900, AALP_AA6G304300, AALP_AA6G304600, AALP_AA6G304900, AALP_AA6G305000, AALP_AA6G305100, AALP_AA6G305500, AALP_AA6G305800, AALP_AA6G306000, AALP_AA6G306600,
AALP_AA6G306800, AALP_AA6G307100, AALP_AA6G307300, AALP_AA6G307800, AALP_AA6G308000, AALP_AA6G308400, AALP_AA6G308600, AALP_AA6G309300, AALP_AA6G309400, AALP_AA6G310100, AALP_AA6G310400, AALP_AA6G310700, AALP_AA6G311000, AALP_AA6G311200, AALP_AA6G311300, AALP_AA6G311400, AALP_AA6G311700, AALP_AA6G311800, AALP_AA6G311900, AALP_AA6G312000, AALP_AA6G312300, AALP_AA6G312700, AALP_AA6G313100, AALP_AA6G313300, AALP_AA6G313500,
AALP_AA6G313600, AALP_AA6G313800, AALP_AA6G314300, AALP_AA6G315000, AALP_AA6G315100, AALP_AA6G315300, AALP_AA6G315400, AALP_AA6G315500, AALP_AA6G315900, AALP_AA6G316500, AALP_AA6G316700, AALP_AA6G317000, AALP_AA6G317100, AALP_AA6G317200, AALP_AA6G317300, AALP_AA6G318500, AALP_AA6G318700, AALP_AA6G318800, AALP_AA6G318900, AALP_AA6G319000, AALP_AA6G319100, AALP_AA6G319300, AALP_AA6G320000, AALP_AA6G320200, AALP_AA6G320300,
AALP_AA6G320600, AALP_AA6G320900, AALP_AA6G321000, AALP_AA6G321700, AALP_AA6G321800, AALP_AA6G322000, AALP_AA6G322300, AALP_AA6G322600, AALP_AA6G323000, AALP_AA6G323100, AALP_AA6G323300, AALP_AA6G323800, AALP_AA6G324100, AALP_AA6G324400, AALP_AA6G324900, AALP_AA6G325000, AALP_AA6G325600, AALP_AA6G326000, AALP_AA6G326200, AALP_AA6G326700, AALP_AA6G327000, AALP_AA6G327100, AALP_AA6G327400, AALP_AA6G328500, AALP_AA6G328800,
AALP_AA6G329000, AALP_AA6G329100, AALP_AA6G329200, AALP_AA6G329300, AALP_AA6G329700, AALP_AA6G329800, AALP_AA6G330300, AALP_AA6G330600, AALP_AA6G331400, AALP_AA6G331500, AALP_AA6G331800, AALP_AA6G333000, AALP_AA6G333400, AALP_AA6G333800, AALP_AA6G334000, AALP_AA6G334900, AALP_AA6G335300, AALP_AA6G335400, AALP_AA6G335600, AALP_AA6G336500, AALP_AA6G336700, AALP_AA6G337300, AALP_AA6G337700, AALP_AA6G337800, AALP_AA6G337900,
AALP_AA6G338000, AALP_AA6G338300, AALP_AA6G339700, AALP_AA6G341000, AALP_AA6G341100, AALP_AA6G341200, AALP_AA6G341300, AALP_AA6G341400, AALP_AA6G341500, AALP_AA6G342700, AALP_AA6G342900, AALP_AA6G343200, AALP_AA6G343700, AALP_AA6G343800, AALP_AA6G344100, AALP_AA6G344200, AALP_AA6G344300, AALP_AA6G344600, AALP_AA6G345200, AALP_AA6G345300, AALP_AA6G345400, AALP_AA6G345500, AALP_AA6G345800, AALP_AA6G346800, AALP_AA6G347000,
AALP_AA6G347500, AALP_AA6G347600, AALP_AA6G348000, AALP_AA6G348300, AALP_AA6G348400, AALP_AA6G348500, AALP_AA6G348700, AALP_AA6G348900, AALP_AA6G349000, AALP_AA6G349100, AALP_AA6G349500, AALP_AA6G349600, AALP_AA6G349700, AALP_AA6G349800, AALP_AA6G349900, AALP_AA6G350000, AALP_AA6G350100, AALP_AA6G350300, AALP_AA6G350700, AALP_AA6G350900, AALP_AA6G351300, AALP_AA6G351500, AALP_AA6G352100, AALP_AA6G352400, AALP_AA6G352600,
AALP_AA6G353200, AALP_AA6G353800, AALP_AA6G354500, AALP_AA6G354700, AALP_AA6G356000, AALP_AA6G356900, AALP_AA6G357800, AALP_AA6G359000, AALP_AA6G359100, AALP_AA6G359200, AALP_AA6G360000, AALP_AA6G360300, AALP_AA6G360400, AALP_AA6G360500, AALP_AA6G360900, AALP_AA7G000100, AALP_AA7G000900, AALP_AA7G002000, AALP_AA7G002900, AALP_AA7G003100, AALP_AA7G003300, AALP_AA7G004000, AALP_AA7G004500, AALP_AA7G004800, AALP_AA7G005100,
AALP_AA7G005600, AALP_AA7G005900, AALP_AA7G006100, AALP_AA7G007100, AALP_AA7G007300, AALP_AA7G007900, AALP_AA7G008400, AALP_AA7G008700, AALP_AA7G008800, AALP_AA7G009300, AALP_AA7G009600, AALP_AA7G010200, AALP_AA7G010400, AALP_AA7G011100, AALP_AA7G011900, AALP_AA7G012000, AALP_AA7G013400, AALP_AA7G013800, AALP_AA7G014100, AALP_AA7G014400, AALP_AA7G014700, AALP_AA7G015100, AALP_AA7G015200, AALP_AA7G015400, AALP_AA7G015600,
AALP_AA7G016000, AALP_AA7G016400, AALP_AA7G016600, AALP_AA7G017500, AALP_AA7G018300, AALP_AA7G019000, AALP_AA7G019600, AALP_AA7G019800, AALP_AA7G020800, AALP_AA7G021400, AALP_AA7G021700, AALP_AA7G022000, AALP_AA7G022300, AALP_AA7G022400, AALP_AA7G022700, AALP_AA7G023000, AALP_AA7G023200, AALP_AA7G023500, AALP_AA7G024000, AALP_AA7G024100, AALP_AA7G024300, AALP_AA7G024400, AALP_AA7G024500, AALP_AA7G024900, AALP_AA7G025800,
AALP_AA7G025900, AALP_AA7G026200, AALP_AA7G026300, AALP_AA7G026400, AALP_AA7G026500, AALP_AA7G026700, AALP_AA7G027600, AALP_AA7G029000, AALP_AA7G029200, AALP_AA7G030500, AALP_AA7G030600, AALP_AA7G030700, AALP_AA7G031200, AALP_AA7G031900, AALP_AA7G032000, AALP_AA7G032400, AALP_AA7G032900, AALP_AA7G033100, AALP_AA7G033200, AALP_AA7G033600, AALP_AA7G033700, AALP_AA7G034100, AALP_AA7G034200, AALP_AA7G034700, AALP_AA7G034900,
AALP_AA7G036000, AALP_AA7G036900, AALP_AA7G037000, AALP_AA7G037100, AALP_AA7G037200, AALP_AA7G037300, AALP_AA7G038000, AALP_AA7G038100, AALP_AA7G038400, AALP_AA7G038500, AALP_AA7G038900, AALP_AA7G039000, AALP_AA7G039300, AALP_AA7G039800, AALP_AA7G040200, AALP_AA7G041300, AALP_AA7G042100, AALP_AA7G042500, AALP_AA7G042600, AALP_AA7G042700, AALP_AA7G043000, AALP_AA7G043100, AALP_AA7G043500, AALP_AA7G043800, AALP_AA7G044800,
AALP_AA7G046100, AALP_AA7G046700, AALP_AA7G046800, AALP_AA7G047000, AALP_AA7G049300, AALP_AA7G050300, AALP_AA7G050500, AALP_AA7G052200, AALP_AA7G053000, AALP_AA7G054000, AALP_AA7G054100, AALP_AA7G054700, AALP_AA7G055000, AALP_AA7G055200, AALP_AA7G055600, AALP_AA7G055900, AALP_AA7G056800, AALP_AA7G057000, AALP_AA7G057200, AALP_AA7G057500, AALP_AA7G057800, AALP_AA7G058400, AALP_AA7G059100, AALP_AA7G059200, AALP_AA7G059700,
AALP_AA7G060000, AALP_AA7G060300, AALP_AA7G060700, AALP_AA7G060900, AALP_AA7G061200, AALP_AA7G061600, AALP_AA7G062400, AALP_AA7G062900, AALP_AA7G063400, AALP_AA7G063500, AALP_AA7G064600, AALP_AA7G065000, AALP_AA7G065100, AALP_AA7G066000, AALP_AA7G066100, AALP_AA7G066500, AALP_AA7G067000, AALP_AA7G067100, AALP_AA7G067500, AALP_AA7G067700, AALP_AA7G068700, AALP_AA7G069700, AALP_AA7G070100, AALP_AA7G070300, AALP_AA7G070800,
AALP_AA7G071600, AALP_AA7G072400, AALP_AA7G072500, AALP_AA7G072700, AALP_AA7G072800, AALP_AA7G072900, AALP_AA7G073100, AALP_AA7G073400, AALP_AA7G073700, AALP_AA7G073800, AALP_AA7G074100, AALP_AA7G074200, AALP_AA7G074400, AALP_AA7G074900, AALP_AA7G075400, AALP_AA7G075900, AALP_AA7G077500, AALP_AA7G077600, AALP_AA7G078200, AALP_AA7G078400, AALP_AA7G078600, AALP_AA7G079200, AALP_AA7G079400, AALP_AA7G079500, AALP_AA7G080500,
AALP_AA7G080600, AALP_AA7G080900, AALP_AA7G082100, AALP_AA7G082200, AALP_AA7G083000, AALP_AA7G083100, AALP_AA7G083500, AALP_AA7G083700, AALP_AA7G083800, AALP_AA7G084000, AALP_AA7G084100, AALP_AA7G084400, AALP_AA7G085000, AALP_AA7G085100, AALP_AA7G085200, AALP_AA7G085700, AALP_AA7G086200, AALP_AA7G086400, AALP_AA7G086700, AALP_AA7G089700, AALP_AA7G090900, AALP_AA7G091300, AALP_AA7G092000, AALP_AA7G092100, AALP_AA7G092200,
AALP_AA7G092600, AALP_AA7G092800, AALP_AA7G093200, AALP_AA7G093700, AALP_AA7G093900, AALP_AA7G094100, AALP_AA7G094500, AALP_AA7G094600, AALP_AA7G094800, AALP_AA7G095700, AALP_AA7G096000, AALP_AA7G096100, AALP_AA7G096400, AALP_AA7G096700, AALP_AA7G096800, AALP_AA7G097100, AALP_AA7G097200, AALP_AA7G097300, AALP_AA7G098000, AALP_AA7G098700, AALP_AA7G098800, AALP_AA7G099000, AALP_AA7G099700, AALP_AA7G099900, AALP_AA7G100500,
AALP_AA7G101800, AALP_AA7G102300, AALP_AA7G102500, AALP_AA7G102900, AALP_AA7G103900, AALP_AA7G104800, AALP_AA7G105000, AALP_AA7G106000, AALP_AA7G106800, AALP_AA7G106900, AALP_AA7G107500, AALP_AA7G107700, AALP_AA7G108100, AALP_AA7G108400, AALP_AA7G109200, AALP_AA7G110000, AALP_AA7G111100, AALP_AA7G111300, AALP_AA7G111500, AALP_AA7G112000, AALP_AA7G113300, AALP_AA7G113400, AALP_AA7G113500, AALP_AA7G113800, AALP_AA7G115300,
AALP_AA7G115400, AALP_AA7G115700, AALP_AA7G115800, AALP_AA7G116100, AALP_AA7G116200, AALP_AA7G116600, AALP_AA7G116900, AALP_AA7G117200, AALP_AA7G117800, AALP_AA7G117900, AALP_AA7G118000, AALP_AA7G118200, AALP_AA7G119200, AALP_AA7G119300, AALP_AA7G120200, AALP_AA7G120500, AALP_AA7G120600, AALP_AA7G120800, AALP_AA7G121400, AALP_AA7G121500, AALP_AA7G122100, AALP_AA7G122200, AALP_AA7G122900, AALP_AA7G123500, AALP_AA7G123600,
AALP_AA7G124100, AALP_AA7G125300, AALP_AA7G125700, AALP_AA7G126400, AALP_AA7G126800, AALP_AA7G127100, AALP_AA7G127200, AALP_AA7G127400, AALP_AA7G127900, AALP_AA7G128200, AALP_AA7G128800, AALP_AA7G129100, AALP_AA7G129300, AALP_AA7G129800, AALP_AA7G130900, AALP_AA7G132300, AALP_AA7G132700, AALP_AA7G132800, AALP_AA7G132900, AALP_AA7G133200, AALP_AA7G133300, AALP_AA7G133500, AALP_AA7G134100, AALP_AA7G134400, AALP_AA7G135600,
AALP_AA7G135700, AALP_AA7G135900, AALP_AA7G136700, AALP_AA7G136800, AALP_AA7G137200, AALP_AA7G137400, AALP_AA7G137500, AALP_AA7G137800, AALP_AA7G138100, AALP_AA7G138700, AALP_AA7G139200, AALP_AA7G139900, AALP_AA7G140800, AALP_AA7G140900, AALP_AA7G141000, AALP_AA7G141100, AALP_AA7G141600, AALP_AA7G142200, AALP_AA7G143200, AALP_AA7G143300, AALP_AA7G143500, AALP_AA7G143700, AALP_AA7G143800, AALP_AA7G143900, AALP_AA7G144300,
AALP_AA7G144700, AALP_AA7G145700, AALP_AA7G145900, AALP_AA7G146400, AALP_AA7G146900, AALP_AA7G147000, AALP_AA7G147500, AALP_AA7G147600, AALP_AA7G149200, AALP_AA7G149400, AALP_AA7G149900, AALP_AA7G150100, AALP_AA7G150500, AALP_AA7G150600, AALP_AA7G150700, AALP_AA7G150800, AALP_AA7G151400, AALP_AA7G151600, AALP_AA7G152300, AALP_AA7G152400, AALP_AA7G152500, AALP_AA7G153300, AALP_AA7G154200, AALP_AA7G154300, AALP_AA7G154500,
AALP_AA7G154700, AALP_AA7G155300, AALP_AA7G155600, AALP_AA7G156000, AALP_AA7G156700, AALP_AA7G157100, AALP_AA7G158200, AALP_AA7G158300, AALP_AA7G158400, AALP_AA7G158500, AALP_AA7G158600, AALP_AA7G158800, AALP_AA7G159400, AALP_AA7G160000, AALP_AA7G160100, AALP_AA7G160400, AALP_AA7G161200, AALP_AA7G161700, AALP_AA7G161900, AALP_AA7G162000, AALP_AA7G162100, AALP_AA7G162500, AALP_AA7G162900, AALP_AA7G163800, AALP_AA7G164500,
AALP_AA7G164600, AALP_AA7G165000, AALP_AA7G165100, AALP_AA7G165800, AALP_AA7G166300, AALP_AA7G166600, AALP_AA7G166900, AALP_AA7G167200, AALP_AA7G167600, AALP_AA7G167900, AALP_AA7G168100, AALP_AA7G168200, AALP_AA7G168300, AALP_AA7G168500, AALP_AA7G168600, AALP_AA7G169000, AALP_AA7G170700, AALP_AA7G172200, AALP_AA7G172500, AALP_AA7G172700, AALP_AA7G173100, AALP_AA7G173600, AALP_AA7G173900, AALP_AA7G174300, AALP_AA7G174500,
AALP_AA7G174600, AALP_AA7G174800, AALP_AA7G175200, AALP_AA7G175300, AALP_AA7G175800, AALP_AA7G176000, AALP_AA7G176200, AALP_AA7G176800, AALP_AA7G177000, AALP_AA7G177300, AALP_AA7G177600, AALP_AA7G177700, AALP_AA7G178100, AALP_AA7G178400, AALP_AA7G179300, AALP_AA7G180000, AALP_AA7G180900, AALP_AA7G181000, AALP_AA7G181400, AALP_AA7G181500, AALP_AA7G181800, AALP_AA7G181900, AALP_AA7G184200, AALP_AA7G184400, AALP_AA7G184600,
AALP_AA7G184800, AALP_AA7G185200, AALP_AA7G185500, AALP_AA7G186800, AALP_AA7G186900, AALP_AA7G187000, AALP_AA7G187100, AALP_AA7G187400, AALP_AA7G188000, AALP_AA7G188300, AALP_AA7G189800, AALP_AA7G190000, AALP_AA7G190500, AALP_AA7G191100, AALP_AA7G191200, AALP_AA7G191300, AALP_AA7G191400, AALP_AA7G191900, AALP_AA7G192100, AALP_AA7G192400, AALP_AA7G192900, AALP_AA7G193100, AALP_AA7G193300, AALP_AA7G193400, AALP_AA7G193500,
AALP_AA7G194500, AALP_AA7G195000, AALP_AA7G195600, AALP_AA7G196100, AALP_AA7G196300, AALP_AA7G196900, AALP_AA7G197000, AALP_AA7G198000, AALP_AA7G199400, AALP_AA7G199500, AALP_AA7G200400, AALP_AA7G201900, AALP_AA7G202100, AALP_AA7G202200, AALP_AA7G202700, AALP_AA7G203200, AALP_AA7G204400, AALP_AA7G204600, AALP_AA7G205500, AALP_AA7G206200, AALP_AA7G206500, AALP_AA7G206800, AALP_AA7G207200, AALP_AA7G207300, AALP_AA7G207400,
AALP_AA7G207700, AALP_AA7G208000, AALP_AA7G208600, AALP_AA7G208700, AALP_AA7G209100, AALP_AA7G209200, AALP_AA7G209400, AALP_AA7G209500, AALP_AA7G209700, AALP_AA7G210000, AALP_AA7G210200, AALP_AA7G210400, AALP_AA7G210500, AALP_AA7G210800, AALP_AA7G211000, AALP_AA7G211200, AALP_AA7G211300, AALP_AA7G211600, AALP_AA7G211700, AALP_AA7G211800, AALP_AA7G211900, AALP_AA7G212000, AALP_AA7G212200, AALP_AA7G212600, AALP_AA7G212700,
AALP_AA7G213100, AALP_AA7G213400, AALP_AA7G214000, AALP_AA7G214400, AALP_AA7G216000, AALP_AA7G216100, AALP_AA7G216500, AALP_AA7G216800, AALP_AA7G216900, AALP_AA7G217600, AALP_AA7G217900, AALP_AA7G218000, AALP_AA7G218900, AALP_AA7G219300, AALP_AA7G219500, AALP_AA7G220200, AALP_AA7G220800, AALP_AA7G221300, AALP_AA7G221400, AALP_AA7G221500, AALP_AA7G221600, AALP_AA7G221800, AALP_AA7G221900, AALP_AA7G222100, AALP_AA7G222200,
AALP_AA7G222300, AALP_AA7G222400, AALP_AA7G222600, AALP_AA7G222700, AALP_AA7G223000, AALP_AA7G223500, AALP_AA7G223600, AALP_AA7G223800, AALP_AA7G224400, AALP_AA7G225400, AALP_AA7G225600, AALP_AA7G226200, AALP_AA7G226800, AALP_AA7G229000, AALP_AA7G229500, AALP_AA7G229600, AALP_AA7G230100, AALP_AA7G230200, AALP_AA7G230600, AALP_AA7G231700, AALP_AA7G231800, AALP_AA7G232000, AALP_AA7G233000, AALP_AA7G233200, AALP_AA7G233400,
AALP_AA7G233800, AALP_AA7G234300, AALP_AA7G234900, AALP_AA7G235100, AALP_AA7G235500, AALP_AA7G235600, AALP_AA7G236000, AALP_AA7G237200, AALP_AA7G237300, AALP_AA7G237600, AALP_AA7G237800, AALP_AA7G239200, AALP_AA7G239500, AALP_AA7G241000, AALP_AA7G241100, AALP_AA7G241200, AALP_AA7G241500, AALP_AA7G241700, AALP_AA7G241800, AALP_AA7G242600, AALP_AA7G243000, AALP_AA7G243200, AALP_AA7G243400, AALP_AA7G243500, AALP_AA7G244700,
AALP_AA7G245700, AALP_AA7G246600, AALP_AA7G247900, AALP_AA7G248400, AALP_AA7G248600, AALP_AA7G248700, AALP_AA7G248800, AALP_AA7G249300, AALP_AA7G249900, AALP_AA7G250000, AALP_AA7G250200, AALP_AA7G251200, AALP_AA7G251300, AALP_AA7G251800, AALP_AA7G252200, AALP_AA7G252700, AALP_AA7G252800, AALP_AA7G253300, AALP_AA7G253400, AALP_AA7G253600, AALP_AA7G253800, AALP_AA7G254500, AALP_AA7G254800, AALP_AA7G255500, AALP_AA7G256800,
AALP_AA7G257100, AALP_AA7G258100, AALP_AA7G258400, AALP_AA7G258700, AALP_AA7G259100, AALP_AA7G259800, AALP_AA7G259900, AALP_AA7G260100, AALP_AA7G260300, AALP_AA7G262200, AALP_AA7G262300, AALP_AA7G262400, AALP_AA7G262500, AALP_AA7G263100, AALP_AA7G263400, AALP_AA7G264000, AALP_AA7G264200, AALP_AA7G264400, AALP_AA7G264700, AALP_AA7G264900, AALP_AA7G265600, AALP_AA7G266300, AALP_AA7G266500, AALP_AA7G266600, AALP_AA7G266900,
AALP_AA7G267400, AALP_AA7G267900, AALP_AA7G268700, AALP_AA7G270500, AALP_AA7G270600, AALP_AA7G271000, AALP_AA7G271400, AALP_AA7G271700, AALP_AA7G272100, AALP_AA7G272400, AALP_AA7G273800, AALP_AA7G274400, AALP_AA7G275200, AALP_AA7G276300, AALP_AA7G276500, AALP_AA7G277100, AALP_AA7G277500, AALP_AA7G277700, AALP_AA7G277800, AALP_AA7G278000, AALP_AA7G279100, AALP_AA7G279600, AALP_AA8G001900, AALP_AA8G002100, AALP_AA8G002200,
AALP_AA8G002500, AALP_AA8G003000, AALP_AA8G003100, AALP_AA8G003200, AALP_AA8G003300, AALP_AA8G003400, AALP_AA8G003900, AALP_AA8G004600, AALP_AA8G005700, AALP_AA8G005800, AALP_AA8G005900, AALP_AA8G006800, AALP_AA8G007600, AALP_AA8G007700, AALP_AA8G007800, AALP_AA8G008300, AALP_AA8G008800, AALP_AA8G008900, AALP_AA8G009000, AALP_AA8G009100, AALP_AA8G009500, AALP_AA8G010100, AALP_AA8G010200, AALP_AA8G010400, AALP_AA8G010500,
AALP_AA8G010800, AALP_AA8G010900, AALP_AA8G011100, AALP_AA8G011600, AALP_AA8G011800, AALP_AA8G012300, AALP_AA8G012400, AALP_AA8G012800, AALP_AA8G012900, AALP_AA8G013400, AALP_AA8G013700, AALP_AA8G013900, AALP_AA8G014300, AALP_AA8G014500, AALP_AA8G014600, AALP_AA8G014800, AALP_AA8G014900, AALP_AA8G015000, AALP_AA8G015500, AALP_AA8G016000, AALP_AA8G016200, AALP_AA8G016800, AALP_AA8G017100, AALP_AA8G017600, AALP_AA8G018200,
AALP_AA8G018300, AALP_AA8G018800, AALP_AA8G018900, AALP_AA8G019300, AALP_AA8G020600, AALP_AA8G020800, AALP_AA8G022200, AALP_AA8G022900, AALP_AA8G023400, AALP_AA8G023700, AALP_AA8G024300, AALP_AA8G024400, AALP_AA8G024500, AALP_AA8G025200, AALP_AA8G026500, AALP_AA8G026700, AALP_AA8G027300, AALP_AA8G027700, AALP_AA8G028400, AALP_AA8G029000, AALP_AA8G029800, AALP_AA8G030200, AALP_AA8G030400, AALP_AA8G031200, AALP_AA8G031400,
AALP_AA8G031500, AALP_AA8G031700, AALP_AA8G031800, AALP_AA8G032200, AALP_AA8G032700, AALP_AA8G033200, AALP_AA8G033400, AALP_AA8G033600, AALP_AA8G033700, AALP_AA8G033800, AALP_AA8G033900, AALP_AA8G035000, AALP_AA8G035100, AALP_AA8G035900, AALP_AA8G036700, AALP_AA8G036800, AALP_AA8G037900, AALP_AA8G038000, AALP_AA8G038400, AALP_AA8G038900, AALP_AA8G039100, AALP_AA8G039300, AALP_AA8G039800, AALP_AA8G040100, AALP_AA8G040200,
AALP_AA8G040300, AALP_AA8G040700, AALP_AA8G041400, AALP_AA8G041600, AALP_AA8G042200, AALP_AA8G042300, AALP_AA8G042800, AALP_AA8G043200, AALP_AA8G044700, AALP_AA8G044900, AALP_AA8G045800, AALP_AA8G045900, AALP_AA8G046100, AALP_AA8G046200, AALP_AA8G046300, AALP_AA8G046800, AALP_AA8G048000, AALP_AA8G048600, AALP_AA8G048700, AALP_AA8G048800, AALP_AA8G048900, AALP_AA8G049000, AALP_AA8G049100, AALP_AA8G049600, AALP_AA8G049700,
AALP_AA8G050500, AALP_AA8G050700, AALP_AA8G051600, AALP_AA8G051900, AALP_AA8G052000, AALP_AA8G052200, AALP_AA8G052400, AALP_AA8G053600, AALP_AA8G053700, AALP_AA8G053800, AALP_AA8G053900, AALP_AA8G054100, AALP_AA8G054200, AALP_AA8G054600, AALP_AA8G055300, AALP_AA8G055600, AALP_AA8G056500, AALP_AA8G056600, AALP_AA8G057200, AALP_AA8G058500, AALP_AA8G058700, AALP_AA8G059300, AALP_AA8G059900, AALP_AA8G060400, AALP_AA8G060600,
AALP_AA8G060700, AALP_AA8G060900, AALP_AA8G061100, AALP_AA8G062600, AALP_AA8G062900, AALP_AA8G063400, AALP_AA8G064500, AALP_AA8G064600, AALP_AA8G064700, AALP_AA8G065000, AALP_AA8G065300, AALP_AA8G065400, AALP_AA8G065600, AALP_AA8G066100, AALP_AA8G067100, AALP_AA8G067200, AALP_AA8G067500, AALP_AA8G067600, AALP_AA8G067800, AALP_AA8G068200, AALP_AA8G068500, AALP_AA8G068900, AALP_AA8G069200, AALP_AA8G069400, AALP_AA8G069800,
AALP_AA8G069900, AALP_AA8G070100, AALP_AA8G070600, AALP_AA8G070700, AALP_AA8G071200, AALP_AA8G072000, AALP_AA8G072100, AALP_AA8G073200, AALP_AA8G073700, AALP_AA8G074400, AALP_AA8G074700, AALP_AA8G075400, AALP_AA8G075600, AALP_AA8G075900, AALP_AA8G076000, AALP_AA8G076500, AALP_AA8G076600, AALP_AA8G077900, AALP_AA8G078000, AALP_AA8G078100, AALP_AA8G078200, AALP_AA8G078300, AALP_AA8G078400, AALP_AA8G078800, AALP_AA8G078900,
AALP_AA8G079000, AALP_AA8G079900, AALP_AA8G080000, AALP_AA8G080600, AALP_AA8G081000, AALP_AA8G081700, AALP_AA8G081900, AALP_AA8G082000, AALP_AA8G082200, AALP_AA8G082600, AALP_AA8G083100, AALP_AA8G083400, AALP_AA8G084700, AALP_AA8G086300, AALP_AA8G086900, AALP_AA8G087300, AALP_AA8G087600, AALP_AA8G087700, AALP_AA8G088100, AALP_AA8G089000, AALP_AA8G089400, AALP_AA8G089700, AALP_AA8G089900, AALP_AA8G090000, AALP_AA8G090500,
AALP_AA8G090700, AALP_AA8G090900, AALP_AA8G091000, AALP_AA8G091300, AALP_AA8G091400, AALP_AA8G091800, AALP_AA8G091900, AALP_AA8G092200, AALP_AA8G092400, AALP_AA8G092700, AALP_AA8G093000, AALP_AA8G093700, AALP_AA8G093900, AALP_AA8G094300, AALP_AA8G095100, AALP_AA8G095200, AALP_AA8G095300, AALP_AA8G095700, AALP_AA8G096000, AALP_AA8G096100, AALP_AA8G096600, AALP_AA8G096700, AALP_AA8G096800, AALP_AA8G097000, AALP_AA8G097200,
AALP_AA8G097400, AALP_AA8G097500, AALP_AA8G098000, AALP_AA8G098500, AALP_AA8G100100, AALP_AA8G100400, AALP_AA8G100500, AALP_AA8G101500, AALP_AA8G101700, AALP_AA8G101800, AALP_AA8G102700, AALP_AA8G103300, AALP_AA8G104400, AALP_AA8G105100, AALP_AA8G105900, AALP_AA8G106300, AALP_AA8G106700, AALP_AA8G106900, AALP_AA8G107100, AALP_AA8G107600, AALP_AA8G108400, AALP_AA8G108800, AALP_AA8G109600, AALP_AA8G109900, AALP_AA8G110600,
AALP_AA8G110900, AALP_AA8G111100, AALP_AA8G111600, AALP_AA8G113600, AALP_AA8G114400, AALP_AA8G114500, AALP_AA8G114600, AALP_AA8G114700, AALP_AA8G114800, AALP_AA8G115800, AALP_AA8G116000, AALP_AA8G116200, AALP_AA8G116500, AALP_AA8G117200, AALP_AA8G117600, AALP_AA8G118200, AALP_AA8G118800, AALP_AA8G119300, AALP_AA8G119600, AALP_AA8G119800, AALP_AA8G119900, AALP_AA8G120800, AALP_AA8G121000, AALP_AA8G121400, AALP_AA8G122500,
AALP_AA8G123400, AALP_AA8G123500, AALP_AA8G123600, AALP_AA8G123900, AALP_AA8G125300, AALP_AA8G126300, AALP_AA8G126700, AALP_AA8G126800, AALP_AA8G127100, AALP_AA8G127400, AALP_AA8G127700, AALP_AA8G128800, AALP_AA8G128900, AALP_AA8G129000, AALP_AA8G129200, AALP_AA8G129500, AALP_AA8G129700, AALP_AA8G130000, AALP_AA8G130600, AALP_AA8G130700, AALP_AA8G131100, AALP_AA8G131200, AALP_AA8G131500, AALP_AA8G131600, AALP_AA8G131700,
AALP_AA8G132100, AALP_AA8G132800, AALP_AA8G133600, AALP_AA8G133700, AALP_AA8G134300, AALP_AA8G134500, AALP_AA8G135500, AALP_AA8G135600, AALP_AA8G135900, AALP_AA8G136000, AALP_AA8G136100, AALP_AA8G136200, AALP_AA8G136400, AALP_AA8G137900, AALP_AA8G138000, AALP_AA8G138100, AALP_AA8G138500, AALP_AA8G138700, AALP_AA8G138800, AALP_AA8G139200, AALP_AA8G139500, AALP_AA8G139600, AALP_AA8G139700, AALP_AA8G139800, AALP_AA8G139900,
AALP_AA8G140100, AALP_AA8G142300, AALP_AA8G142400, AALP_AA8G143400, AALP_AA8G143500, AALP_AA8G143800, AALP_AA8G144000, AALP_AA8G144200, AALP_AA8G144500, AALP_AA8G144900, AALP_AA8G145800, AALP_AA8G146200, AALP_AA8G146700, AALP_AA8G147400, AALP_AA8G148600, AALP_AA8G148700, AALP_AA8G149000, AALP_AA8G149100, AALP_AA8G150300, AALP_AA8G150900, AALP_AA8G151400, AALP_AA8G151800, AALP_AA8G152400, AALP_AA8G152500, AALP_AA8G152800,
AALP_AA8G153100, AALP_AA8G153200, AALP_AA8G153400, AALP_AA8G153700, AALP_AA8G154100, AALP_AA8G154200, AALP_AA8G155200, AALP_AA8G155500, AALP_AA8G156200, AALP_AA8G157100, AALP_AA8G157700, AALP_AA8G158600, AALP_AA8G158700, AALP_AA8G158800, AALP_AA8G159100, AALP_AA8G159400, AALP_AA8G160000, AALP_AA8G160200, AALP_AA8G161900, AALP_AA8G162700, AALP_AA8G162800, AALP_AA8G163100, AALP_AA8G163300, AALP_AA8G163400, AALP_AA8G164100,
AALP_AA8G164400, AALP_AA8G164800, AALP_AA8G165700, AALP_AA8G166700, AALP_AA8G167100, AALP_AA8G167400, AALP_AA8G167800, AALP_AA8G167900, AALP_AA8G169100, AALP_AA8G169800, AALP_AA8G170200, AALP_AA8G170400, AALP_AA8G172000, AALP_AA8G172500, AALP_AA8G173700, AALP_AA8G173900, AALP_AA8G174900, AALP_AA8G175000, AALP_AA8G175400, AALP_AA8G175500, AALP_AA8G176500, AALP_AA8G177000, AALP_AA8G178000, AALP_AA8G178200, AALP_AA8G178300,
AALP_AA8G178500, AALP_AA8G178600, AALP_AA8G178700, AALP_AA8G179100, AALP_AA8G179400, AALP_AA8G179800, AALP_AA8G180300, AALP_AA8G181600, AALP_AA8G182200, AALP_AA8G183000, AALP_AA8G183200, AALP_AA8G184000, AALP_AA8G184100, AALP_AA8G184200, AALP_AA8G185200, AALP_AA8G185800, AALP_AA8G186500, AALP_AA8G186800, AALP_AA8G187000, AALP_AA8G187800, AALP_AA8G188300, AALP_AA8G188600, AALP_AA8G189000, AALP_AA8G189100, AALP_AA8G189300,
AALP_AA8G190400, AALP_AA8G190900, AALP_AA8G191200, AALP_AA8G191300, AALP_AA8G191600, AALP_AA8G192300, AALP_AA8G192700, AALP_AA8G192800, AALP_AA8G193600, AALP_AA8G193800, AALP_AA8G194400, AALP_AA8G194700, AALP_AA8G195100, AALP_AA8G195600, AALP_AA8G195900, AALP_AA8G196000, AALP_AA8G196200, AALP_AA8G196300, AALP_AA8G196400, AALP_AA8G196700, AALP_AA8G196800, AALP_AA8G196900, AALP_AA8G197100, AALP_AA8G197800, AALP_AA8G198000,
AALP_AA8G198100, AALP_AA8G199200, AALP_AA8G199800, AALP_AA8G199900, AALP_AA8G200000, AALP_AA8G200100, AALP_AA8G200300, AALP_AA8G201300, AALP_AA8G201600, AALP_AA8G201800, AALP_AA8G202000, AALP_AA8G202700, AALP_AA8G202800, AALP_AA8G202900, AALP_AA8G203000, AALP_AA8G203100, AALP_AA8G203200, AALP_AA8G203300, AALP_AA8G203700, AALP_AA8G203900, AALP_AA8G204100, AALP_AA8G204300, AALP_AA8G204400, AALP_AA8G205000, AALP_AA8G205300,
AALP_AA8G206100, AALP_AA8G206800, AALP_AA8G207100, AALP_AA8G207300, AALP_AA8G208100, AALP_AA8G208300, AALP_AA8G208400, AALP_AA8G208900, AALP_AA8G209000, AALP_AA8G209700, AALP_AA8G209800, AALP_AA8G210700, AALP_AA8G210800, AALP_AA8G210900, AALP_AA8G211000, AALP_AA8G211300, AALP_AA8G211700, AALP_AA8G212200, AALP_AA8G212500, AALP_AA8G212900, AALP_AA8G213100, AALP_AA8G213800, AALP_AA8G214300, AALP_AA8G214700, AALP_AA8G215100,
AALP_AA8G215300, AALP_AA8G215800, AALP_AA8G216100, AALP_AA8G216400, AALP_AA8G216600, AALP_AA8G217600, AALP_AA8G218800, AALP_AA8G218900, AALP_AA8G220900, AALP_AA8G222400, AALP_AA8G223200, AALP_AA8G223800, AALP_AA8G223900, AALP_AA8G224000, AALP_AA8G224400, AALP_AA8G224700, AALP_AA8G225300, AALP_AA8G225400, AALP_AA8G225600, AALP_AA8G226600, AALP_AA8G226800, AALP_AA8G227200, AALP_AA8G227400, AALP_AA8G227500, AALP_AA8G227800,
AALP_AA8G228500, AALP_AA8G229200, AALP_AA8G229600, AALP_AA8G230000, AALP_AA8G230300, AALP_AA8G230600, AALP_AA8G230700, AALP_AA8G230900, AALP_AA8G232500, AALP_AA8G232600, AALP_AA8G232700, AALP_AA8G233300, AALP_AA8G233400, AALP_AA8G233700, AALP_AA8G234500, AALP_AA8G234600, AALP_AA8G234800, AALP_AA8G235400, AALP_AA8G235700, AALP_AA8G235900, AALP_AA8G236000, AALP_AA8G236300, AALP_AA8G236800, AALP_AA8G237100, AALP_AA8G237400
